S-adenosyl-L-methionine biosynthesis in Paludisphaera borealis

Class: Amino-acid biosynthesis. Proteins placed by automatic annotation (unreviewed entries).

Sub-pathway: S-adenosyl-L-methionine from L-methionine
Step 1 of 1: methionine adenosyltransferase (EC 2.5.1.6). Genes: metK (BSF38_02570, A0A1U7CQ60)
  L-methionine + ATP + H2O = S-adenosyl-L-methionine + phosphate + diphosphate [RHEA:21080]
